A KEGG organism pathway
Organism: Aythya fuligula (tufted duck) (Eukaryotes > Animals > Birds > Anseriformes)
Derived from the reference map by orthology, which does not show that the pathway is active here.

Interactions and regulation (reference wiring, genes placed by orthology)
- RAB5A/RAB5B/RAB5C binds PIK3C3.
- RAB7A/RAB7B binds RILP.
- RILP binds the complex of DYNC1H1 group (DYNC1H1, DYNC2H1, DYNC1I1, DYNC1I2, DYNC1LI1, DYNC1LI2, DYNC2LI1, DYNLL2, DYNLRB2, DYNLRB1, DYNLT1, DYNLT3, 116493247 [DYNLL], 116496027 [DYNLL], 116496028 [DYNLL], 116496069 [DYNLL], 116496070 [DYNLL], 116501655 [DYNLL], 116501656 [DYNLL], 116501658 [DYNLL], 116501660 [DYNLL], 116501683 [DYNLL], 116501684 [DYNLL], 116501686 [DYNLL], 116501750 [DYNLL]) + DCTN1 group (DCTN1, DCTN2, DCTN3, DCTN4, DCTN5, DCTN6, ACTR1A, ACTR10, 116495800 [DCTN2], 116499408 [DCTN2], 116501255 [DCTN3]).
- The complex of DYNC1H1 group + DCTN1 group binds the complex of TUBA1A group (TUBA1A, TUBA8, 116487630 [TUBA], 116490512 [TUBA], 116490513 [TUBA], 116492540 [TUBA], 116498916 [TUBA], 116499992 [TUBA], 116499993 [TUBA], 116500025 [TUBA], 116502029 [TUBA]) + TUBB6 group (TUBB6, TUBB3, TUBB1, TUBB4B, 116485542 [TUBB], 116485793 [TUBB]).
- RAB7A/RAB7B binds FYCO1.
- FYCO1 binds KIF5B group (KIF5B, KIF5C, KLC4, KLC1).
- KIF5B group binds the complex of TUBA1A group + TUBB6 group.
- ARL8B/ARL8A/116498424 [ARL8] binds PLEKHM2.
- PLEKHM2 activates KIF5B group.
- The complex of EXOC7 + EXOC2 + EXOC5 binds EXOC4.
- PLEKHM2 inhibits RAB9A/RAB9B.
- RAB9A/RAB9B indirectly activates M6PR.
- RAB9A/RAB9B binds GCC2.
- PFN4/PFN2 indirectly activates ACTB group (ACTB, ACTG1, 116487373 [ACTB_G1], 116493419 [ACTB_G1]).
- The complex of ANXA2 + S100A10 binds AHNAK2.
- AHNAK2 binds ACTB group.
- RALA activates the complex of EXOC2 + EXOC4 + EXOC5.
- ARHGEF26 activates RHOG/116494581 [RHOG].
- RHOG/116494581 [RHOG] activates ELMO1/ELMO2.
- CDC42 indirectly activates NOD1 and PAK1/PAK3.
- PAK1/PAK3 activates MYO6 and RAF1 by phosphorylation.
- MYO6 indirectly activates PIK3CA group (PIK3CA, PIK3CB, PIK3CD, PIK3CG, PIK3C2A, PIK3C2B, PIK3C2G).
- PIK3CA group is linked to CYTH3/CYTH1/CYTH4 via Phosphatidylinositol-3,4,5-trisphosphate.
- PIK3CA group is linked to SNX9/SNX33/SNX18 via 1-Phosphatidyl-1D-myo-inositol 3,4-bisphosphate.
- SNX9/SNX33/SNX18 indirectly activates WASL and DNM2.
- CYTH3/CYTH1/CYTH4 activates ARF6.
- ARF6 activates ARF1.
- ARF1 activates the complex of WASF3/116494568 [WASF3] + ABI1 + BRK1 + NCKAP1 + CYFIP2/CYFIP1.
- The complex of WASF3/116494568 [WASF3] + ABI1 + BRK1 + NCKAP1 + CYFIP2/CYFIP1 activates ACTR2 group (ACTR2, ACTR3B, ACTR3, ARPC5, ARPC5L, ARPC4, ARPC3, ARPC1B, ARPC1A, ARPC2).
- ACTR2 group activates ACTB group.
- RAF1 activates MAP2K1/MAP2K2 by phosphorylation.
- MAP2K1/MAP2K2 activates MAPK1 by phosphorylation.
- MAPK1 activates FOS/JUN.
- FOS/JUN induces expression of 116499453 [IL1B], IL6 and 116488615 [IL8]/116489070 [IL8].
- NOD1 activates RIPK2/116494199 [RIPK2].
- RIPK2/116494199 [RIPK2] indirectly activates NFKB1.
- NFKB1 induces expression of 116499453 [IL1B], IL6 and 116488615 [IL8]/116489070 [IL8].
- RHOA activates ROCK2.
- RHOA indirectly activates NOD1.
- ROCK2 activates FHOD1 and MYL2 group (MYL2, MYL9, MYL10, 116486339 [MYL12], 116486483 [MYL12]) by phosphorylation.
- RAC1 indirectly activates NOD1 and PAK1/PAK3.
- RAC1 activates the complex of WASF3/116494568 [WASF3] + ABI1 + BRK1 + NCKAP1 + CYFIP2/CYFIP1.
- HSP90AA1/HSP90B1 activates RIPK2/116494199 [RIPK2].
- CSE1L activates KPNA1/KPNA4/KPNA3.
- KPNA1/KPNA4/KPNA3 activates NFKB1.
- The complex of LY96 + TLR4 activates the complex of MYD88 + TIRAP.
- The complex of MYD88 + TIRAP activates IRAK4.
- IRAK4 activates TRAF6.
- TRAF6 activates the complex of MAP3K7 + TAB1/TAB2/TAB3.
- The complex of MAP3K7 + TAB1/TAB2/TAB3 activates the complex of IKBKB + CHUK, MAP2K3/MAP2K6 and MAP2K4 by phosphorylation.
- The complex of IKBKB + CHUK phosphorylates NFKBIA and RPS3.
- NFKBIA dissociates from NFKB1.
- RPS3 activates NFKB1.
- MAP2K4 activates MAPK10/MAPK8/MAPK9 by phosphorylation.
- MAPK10/MAPK8/MAPK9 activates FOS/JUN by phosphorylation.
- MAP2K3/MAP2K6 activates MAPK1 and MAPK11/MAPK12/MAPK14 by phosphorylation.
- MAPK11/MAPK12/MAPK14 activates FOS/JUN.
- The complex of TLR2/116488900 [TLR2]/116499569 [TLR2] + 116488958 [TLR6] activates the complex of MYD88 + TIRAP.
- The complex of MYD88 + TIRAP activates IRAK4.
- The complex of SKP1 + FBXO22 activates NFKBIA by ubiquitination.
- TLR5 activates MYD88.
- MYD88 activates IRAK4.
- HRAS activates RAF1.
- CTNNB1 activates TCF7 group (TCF7, TCF7L1, TCF7L2, LEF1).
- TCF7 group induces expression of MYC.
- TNFRSF1A activates the complex of TRADD + TRAF2 + RIPK1 + 116491707 [BIRC2_3].
- The complex of TRADD + TRAF2 + RIPK1 + 116491707 [BIRC2_3] activates the complex of MAP3K7 + TAB1/TAB2/TAB3 and FADD.
- FADD activates 116490786 [CASP8]/116491006 [CASP8].
- 116490786 [CASP8]/116491006 [CASP8] activates CASP3 and CASP7/116499313 [CASP7].
- GAPDH activates the complex of TRADD + TRAF2 + RIPK1 + 116491707 [BIRC2_3].
- RHOH/116488015 [RHOB] indirectly activates AKT3/AKT1.
- AKT3/AKT1 indirectly inhibits CASP3.
- TRAF6 indirectly inhibits BCL2.
- TRAF6 indirectly activates BAK1.
- BAK1 indirectly activates 116486440 [CYC].
- TNFSF10 activates 116489530 [TNFRSF10A_B]/116499322 [TNFRSF10A_B].
- 116489530 [TNFRSF10A_B]/116499322 [TNFRSF10A_B] activates FADD.
- AKT3/AKT1 indirectly inhibits 116497120 [CASP1].
- 116497120 [CASP1] indirectly activates 116497120 [CASP1].
- 116497120 [CASP1] activates IL18 and 116499453 [IL1B].
- RAC1 indirectly activates 116497120 [CASP1].
- 116497120 [CASP1] indirectly activates 116497120 [CASP1].

Genes
- TUBB6 (116485320): tubulin beta-6 chain [K07375]
- KIF5B (116485420): kinesin-1 heavy chain isoform X1 [K10396; EC 5.6.1.3]
- CTNNB1 (116485478): catenin beta-1 [K02105]
- ABI1 (116485525): abl interactor 1 isoform X1 [K23649]
- 116485542: tubulin beta-1 chain [K07375]
- DYNC1I1 (116485548): cytoplasmic dynein 1 intermediate chain 1 isoform X1 [K10415]
- VPS41 (116485549): vacuolar protein sorting-associated protein 41 homolog [K20184]
- FYCO1 (116485733): FYVE and coiled-coil domain-containing protein 1 isoform X1 [K21954]
- EXOC2 (116485739): exocyst complex component 2 [K17637]
- 116485793: tubulin beta-2 chain [K07375]
- ELMO1 (116485794): engulfment and cell motility protein 1 isoform X1 [K12366]
- RAB5A (116485829): ras-related protein Rab-5A [K07887]
- DYNC1LI1 (116485880): cytoplasmic dynein 1 light intermediate chain 1 [K10416]
- RALA (116485950): ras-related protein Ral-A [K07834]
- ARF1 (116486020): ADP-ribosylation factor 1 [K07937]
- MYC (116486166): myc proto-oncogene protein [K04377]
- BCL2 (116486210): apoptosis regulator Bcl-2 [K02161]
- NOD1 (116486246): nucleotide-binding oligomerization domain-containing protein 1 isoform X1 [K08727]
- RIPK2 (116486248): receptor-interacting serine/threonine-protein kinase 2 [K08846; EC 2.7.11.1]
- 116486339: myosin regulatory light chain 2, smooth muscle minor isoform-like [K12757]
- GCC2 (116486430): GRIP and coiled-coil domain-containing protein 2 [K20282]
- 116486440: cytochrome c [K08738]
- LY96 (116486468): lymphocyte antigen 96 [K05400]
- 116486483: myosin regulatory light chain 2, smooth muscle minor isoform [K12757]
- ACTR3B (116486488): actin-related protein 3B isoform X1 [K18584]
- IL6 (116486491): interleukin-6 [K05405]
- RIPK1 (116486694): receptor-interacting serine/threonine-protein kinase 1 [K02861; EC 2.7.11.1]
- MYD88 (116486798): myeloid differentiation primary response protein MyD88 [K04729]
- TAB1 (116486860): TGF-beta-activated kinase 1 and MAP3K7-binding protein 1 [K04403]
- TLR5 (116487020): toll-like receptor 5 [K10168]
- TAB2 (116487122): TGF-beta-activated kinase 1 and MAP3K7-binding protein 2 isoform X1 [K04404]
- MAP3K7 (116487158): mitogen-activated protein kinase kinase kinase 7 isoform X1 [K04427; EC 2.7.11.25]
- ACTR2 (116487276): actin-related protein 2 [K17260]
- SNX9 (116487294): sorting nexin-9 isoform X1 [K17923]
- MYO6 (116487347): unconventional myosin-VI isoform X1 [K10358]
- ROCK2 (116487357): rho-associated protein kinase 2 isoform X1 [K17388; EC 2.7.11.39]
- 116487373: actin, cytoplasmic 1-like [K05692]
- TAB3 (116487411): TGF-beta-activated kinase 1 and MAP3K7-binding protein 3 [K12793]
- PFN4 (116487442): profilin-4 [K05759]
- KLC4 (116487571): kinesin light chain 4 isoform X1 [K10407]
- 116487630: tubulin alpha-2 chain [K07374]
- DYNLT1 (116487649): dynein light chain Tctex-type 1 [K10420]
- ACBD3 (116487865): Golgi resident protein GCP60 [K23935]
- EXOC4 (116487893): exocyst complex component 4 [K06111]
- AKT3 (116488009): RAC-gamma serine/threonine-protein kinase [K04456; EC 2.7.11.1]
- 116488015: rho-related GTP-binding protein RhoB [K07856]
- DYNC2LI1 (116488068): cytoplasmic dynein 2 light intermediate chain 1 [K10417]
- NFKB1 (116488446): nuclear factor NF-kappa-B p105 subunit isoform X1 [K02580]
- DCTN1 (116488550): dynactin subunit 1 isoform X1 [K04648]
- HSP90B1 (116488602): endoplasmin [K09487]
- 116488615: interleukin-8-like [K10030]
- DCTN6 (116488747): dynactin subunit 6 [K10428]
- 116488900: toll-like receptor 2 type-1 [K10159]
- 116488958: toll-like receptor 1 [K10169]
- TLR2 (116488978): toll-like receptor 2 [K10159]
- 116489070: interleukin-8 [K10030]
- RHOH (116489136): rho-related GTP-binding protein RhoH [K07873]
- CASP3 (116489142): caspase-3 [K02187; EC 3.4.22.56]
- MAPK10 (116489162): mitogen-activated protein kinase 10 isoform X1 [K04440; EC 2.7.11.24]
- LEF1 (116489255): lymphoid enhancer-binding factor 1 isoform X1 [K04492]
- AHNAK2 (116489385): LOW QUALITY PROTEIN: protein AHNAK2 [K23934]
- HSP90AA1 (116489479): heat shock protein HSP 90-alpha [K04079]
- 116489530: tumor necrosis factor receptor superfamily member 10A-like [K04722]
- PIK3C2A (116489576): phosphatidylinositol 4-phosphate 3-kinase C2 domain-containing subunit alpha [K00923; EC 2.7.1.154]
- TRAF6 (116489674): TNF receptor-associated factor 6 [K03175; EC 2.3.2.27]
- WASL (116489706): neural Wiskott-Aldrich syndrome protein [K23612]
- AKT1 (116489712): RAC-alpha serine/threonine-protein kinase [K04456; EC 2.7.11.1]
- ACTR10 (116489814): actin-related protein 10 [K16576]
- MAPK11 (116489834): mitogen-activated protein kinase 11 [K04441; EC 2.7.11.24]
- NFKBIA (116489838): NF-kappa-B inhibitor alpha [K04734]
- MAPK12 (116489843): mitogen-activated protein kinase 12 [K04441; EC 2.7.11.24]
- FOS (116489845): proto-oncogene c-Fos [K04379]
- EXOC5 (116489888): exocyst complex component 5 [K19984]
- FADD (116489918): FAS-associated death domain protein [K02373]
- VPS18 (116489937): vacuolar protein sorting-associated protein 18 homolog [K20181]
- VPS39 (116489962): vam6/Vps39-like protein isoform X1 [K20183]
- ARF6 (116490013): ADP-ribosylation factor 6 [K07941]
- HRAS (116490064): GTPase HRas [K02833]
- DYNC1H1 (116490312): cytoplasmic dynein 1 heavy chain 1 [K10413]
- RHOJ (116490318): rho-related GTP-binding protein RhoJ [K07864]
- KLC1 (116490341): kinesin light chain 1 isoform X1 [K10407]
- 116490512: tubulin alpha-5 chain [K07374]
- 116490513: tubulin alpha-4A chain-like [K07374]
- NCKAP1 (116490516): nck-associated protein 1 isoform X1 [K05750]
- DYNC1I2 (116490578): cytoplasmic dynein 1 intermediate chain 2 isoform X1 [K10415]
- ACTR3 (116490737): actin-related protein 3 [K18584]
- 116490786: caspase-8-like [K04398; EC 3.4.22.61]
- KIF5C (116490854): kinesin heavy chain [K10396; EC 5.6.1.3]
- ARPC2 (116490863): actin-related protein 2/3 complex subunit 2 [K05758]
- 116491006: caspase-8-like [K04398; EC 3.4.22.61]
- MAPK8 (116491194): mitogen-activated protein kinase 8 isoform X1 [K04440; EC 2.7.11.24]
- CHUK (116491240): LOW QUALITY PROTEIN: inhibitor of nuclear factor kappa-B kinase subunit alpha [K04467; EC 2.7.11.10]
- ACTR1A (116491252): alpha-centractin [K16575]
- CASP7 (116491407): caspase-7 [K04397; EC 3.4.22.60]
- TCF7L2 (116491447): transcription factor 7-like 2 isoform X1 [K04491]
- M6PR (116491522): cation-dependent mannose-6-phosphate receptor [K10089]
- 116491707: inhibitor of apoptosis protein [K16060]
- TXN2 (116491759): thioredoxin, mitochondrial [K03671]
- RAB9A (116491862): ras-related protein Rab-9A [K07899]
- PTPRC (116491931): receptor-type tyrosine-protein phosphatase C [K06478; EC 3.1.3.48]
- ARPC5 (116492083): actin-related protein 2/3 complex subunit 5 [K05754]
- JUN (116492142): transcription factor AP-1 [K04448]
- PIK3CA (116492299): phosphatidylinositol 4,5-bisphosphate 3-kinase catalytic subunit alpha isoform [K00922; EC 2.7.1.153]
- KPNA4 (116492392): importin subunit alpha-3 [K23583]
- PIK3CB (116492415): phosphatidylinositol 4,5-bisphosphate 3-kinase catalytic subunit beta isoform [K00922; EC 2.7.1.153]
- KPNA3 (116492466): importin subunit alpha-4 [K23583]
- ARHGEF26 (116492532): rho guanine nucleotide exchange factor 26 [K13744]
- 116492540: tubulin alpha-3 chain [K07374]
- PFN2 (116492569): profilin-2 isoform X1 [K05759]
- TNFSF10 (116492693): tumor necrosis factor ligand superfamily member 10 isoform X1 [K04721]
- KPNA1 (116492869): importin subunit alpha-5 [K23940]
- ARL8B (116492901): ADP-ribosylation factor-like protein 8B [K07955]
- RHOA (116492928): transforming protein RhoA [K04513]
- PAK1 (116492966): serine/threonine-protein kinase PAK 1 [K04409; EC 2.7.11.1]
- ARPC4 (116492994): actin-related protein 2/3 complex subunit 4 [K05755]
- RAB7A (116493034): ras-related protein Rab-7a [K07897; EC 3.6.5.2]
- RAF1 (116493064): RAF proto-oncogene serine/threonine-protein kinase isoform X1 [K04366; EC 2.7.11.1]
- BRK1 (116493164): protein BRICK1 [K05752]
- 116493247: dynein light chain 2, cytoplasmic-like [K10418]
- MAP2K1 (116493377): dual specificity mitogen-activated protein kinase kinase 1 isoform X1 [K04368; EC 2.7.12.2]
- DYNC2H1 (116493401): cytoplasmic dynein 2 heavy chain 1 [K10414]
- 116493419: actin, cytoplasmic type 5 [K05692]
- ANXA2 (116493461): annexin A2 [K17092]
- FBXO22 (116493587): F-box only protein 22 [K10302]
- SNX33 (116493743): sorting nexin-33 [K17923]
- DYNC1LI2 (116493847): cytoplasmic dynein 1 light intermediate chain 2 [K10416]
- DYNLRB2 (116493956): dynein light chain roadblock-type 2 [K10419]
- TRADD (116494058): tumor necrosis factor receptor type 1-associated DEATH domain protein [K03171]
- MLKL (116494060): mixed lineage kinase domain-like protein [K08849; EC 2.7.11.1]
- FHOD1 (116494069): FH1/FH2 domain-containing protein 1 [K23938]
- TUBB3 (116494104): tubulin beta-3 chain [K07375]
- WASF3 (116494118): wiskott-Aldrich syndrome protein family member 3 isoform X1 [K06083]
- 116494199: receptor-interacting serine/threonine-protein kinase 2-like isoform X1 [K08846; EC 2.7.11.1]
- PAK3 (116494321): serine/threonine-protein kinase PAK 3 [K05733; EC 2.7.11.1]
- RAB9B (116494376): ras-related protein Rab-9B [K07900]
- 116494568: wiskott-Aldrich syndrome protein family member 3-like [K06083]
- 116494581: rho-related GTP-binding protein RhoG-like [K07863]
- CYFIP2 (116494677): cytoplasmic FMR1-interacting protein 2 isoform X1 [K05749]
- DCTN4 (116494725): dynactin subunit 4 isoform X1 [K10426]
- SKP1 (116494750): S-phase kinase-associated protein 1 [K03094]
- MAPK9 (116495022): mitogen-activated protein kinase 9 isoform X1 [K04440; EC 2.7.11.24]
- TCF7 (116495052): transcription factor 7 isoform X1 [K02620]
- CYTH3 (116495082): cytohesin-3 isoform X1 [K18441]
- ACTB (116495117): actin, cytoplasmic 1 [K05692]
- RAC1 (116495209): ras-related C3 botulinum toxin substrate 1 isoform X1 [K04392]
- ARPC1B (116495249): actin-related protein 2/3 complex subunit 1B [K05757]
- ARPC1A (116495252): actin-related protein 2/3 complex subunit 1A [K05757]
- DCTN5 (116495304): dynactin subunit 5 isoform X1 [K10427]
- MAP2K3 (116495505): dual specificity mitogen-activated protein kinase kinase 3 isoform X1 [K04432; EC 2.7.12.2]
- CSE1L (116495541): exportin-2 [K18423]
- ELMO2 (116495551): engulfment and cell motility protein 2 isoform X1 [K18985]
- DYNLRB1 (116495640): dynein light chain roadblock-type 1 [K10419]
- MYL9 (116495666): myosin regulatory light polypeptide 9 [K12755]
- 116495800: dynactin subunit 2-like [K10424]
- TUBB1 (116495868): tubulin beta-1 chain [K07375]
- TNFRSF1A (116495970): tumor necrosis factor receptor superfamily member 1A [K03158]
- MAPK1 (116496022): mitogen-activated protein kinase 1 [K04371; EC 2.7.11.24]
- 116496027: dynein light chain 1, cytoplasmic-like [K10418]
- 116496028: dynein light chain 1, cytoplasmic [K10418]
- VPS33A (116496035): vacuolar protein sorting-associated protein 33A [K20182]
- 116496069: dynein light chain 1, cytoplasmic-like [K10418]
- 116496070: dynein light chain LC6, flagellar outer arm-like [K10418]
- ARPC3 (116496156): actin-related protein 2/3 complex subunit 3 [K05756]
- MYL2 (116496258): myosin regulatory light chain 2, ventricular/cardiac muscle isoform [K10351]
- RHOG (116496329): rho-related GTP-binding protein RhoG [K07863]
- ACTG1 (116496411): actin, cytoplasmic 2 [K05692]
- CYTH1 (116496465): cytohesin-1 isoform X1 [K18441]
- MAP2K6 (116496466): dual specificity mitogen-activated protein kinase kinase 6 [K04433; EC 2.7.12.2]
- MAP2K4 (116496474): dual specificity mitogen-activated protein kinase kinase 4 isoform X1 [K04430; EC 2.7.12.2]
- EXOC7 (116496523): exocyst complex component 7 isoform X1 [K07195]
- TUBB4B (116496849): tubulin beta-4B chain [K07375]
- ARPC5L (116496853): actin-related protein 2/3 complex subunit 5-like protein [K05754]
- TRAF2 (116496858): TNF receptor-associated factor 2 isoform X1 [K03173; EC 2.3.2.27]
- CYTH4 (116496877): cytohesin-4 [K18441]
- TLR4 (116496923): toll-like receptor 4 [K10160]
- DYNLT3 (116496975): dynein light chain Tctex-type 3 [K10420]
- 116497120: caspase-1-like isoform X1 [K01370; EC 3.4.22.36]
- DYNLL2 (116497203): dynein light chain 2, cytoplasmic [K10418]
- PIK3CG (116497309): phosphatidylinositol 4,5-bisphosphate 3-kinase catalytic subunit gamma isoform [K21289; EC 2.7.1.153]
- RILP (116497334): rab-interacting lysosomal protein [K13883]
- MYL10 (116497402): myosin regulatory light chain 10 [K12756]
- CDC42 (116497501): cell division control protein 42 homolog isoform X1 [K04393]
- PIK3CD (116497623): phosphatidylinositol 4,5-bisphosphate 3-kinase catalytic subunit delta isoform [K00922; EC 2.7.1.153]
- PLEKHM2 (116497652): pleckstrin homology domain-containing family M member 2 isoform X1 [K15348]
- TIRAP (116497789): toll/interleukin-1 receptor domain-containing adapter protein [K05403]
- IL18 (116497843): interleukin-18 [K05482]
- VPS11 (116497911): vacuolar protein sorting-associated protein 11 homolog [K20179]
- 116498424: ADP-ribosylation factor-like protein 8B isoform X1 [K07955]
- RAB5C (116498559): ras-related protein Rab-5C [K07889]
- PLEKHM1 (116498608): pleckstrin homology domain-containing family M member 1 [K23282]
- MAPK14 (116498684): mitogen-activated protein kinase 14 [K04441; EC 2.7.11.24]
- PIK3C2B (116498702): phosphatidylinositol 4-phosphate 3-kinase C2 domain-containing subunit beta [K00923; EC 2.7.1.154]
- RAB7B (116498814): ras-related protein Rab-7b isoform X1 [K07898]
- BAK1 (116498863): bcl-2 homologous antagonist/killer [K14021]
- ARL8A (116498886): ADP-ribosylation factor-like protein 8A [K07955]
- 116498916: tubulin alpha-8 chain [K07374]
- MAP2K2 (116499043): dual specificity mitogen-activated protein kinase kinase 2 [K04369; EC 2.7.12.2]
- 116499313: caspase-7-like [K04397; EC 3.4.22.60]
- 116499322: tumor necrosis factor receptor superfamily member 10A-like [K04722]
- IKBKB (116499350): inhibitor of nuclear factor kappa-B kinase subunit beta isoform X1 [K07209; EC 2.7.11.10]
- TCF7L1 (116499387): transcription factor 7-like 1 isoform X1 [K04490]
- 116499408: dynactin subunit 2-like [K10424]
- 116499453: interleukin-1 receptor antagonist protein-like [K04519]
- 116499569: toll-like receptor 2 [K10159]
- S100A10 (116499681): protein S100-A10 [K17274]
- RAB5B (116499926): ras-related protein Rab-5B [K07888]
- 116499992: tubulin alpha-1B chain isoform X1 [K07374]
- 116499993: tubulin alpha-1A chain [K07374]
- DCTN2 (116500011): dynactin subunit 2 isoform X1 [K10424]
- TUBA1A (116500024): tubulin alpha-1A chain [K07374]
- 116500025: tubulin alpha-1C chain-like isoform X1 [K07374]
- GAPDH (116500087): glyceraldehyde-3-phosphate dehydrogenase [K00134; EC 1.2.1.12]
- DNM2 (116500098): LOW QUALITY PROTEIN: dynamin-2 [K23484; EC 3.6.5.5]
- PIK3C3 (116500639): phosphatidylinositol 3-kinase catalytic subunit type 3 isoform X1 [K00914; EC 2.7.1.137]
- DCTN3 (116500645): dynactin subunit 3 [K10425]
- SNX18 (116500879): sorting nexin-18 isoform X1 [K17923]
- 116501196: thioredoxin [K03671]
- 116501255: dynactin subunit 3-like isoform X1 [K10425]
- 116501655: dynein light chain 2, cytoplasmic-like [K10418]
- 116501656: dynein light chain 1, cytoplasmic-like [K10418]
- 116501658: dynein light chain 1, cytoplasmic-like [K10418]
- 116501660: dynein light chain 1, cytoplasmic-like [K10418]
- 116501683: dynein light chain 2, cytoplasmic-like [K10418]
- 116501684: dynein light chain 1, cytoplasmic-like [K10418]
- 116501686: dynein light chain 1, cytoplasmic-like [K10418]
- 116501750: dynein light chain 1, cytoplasmic-like [K10418]
- TUBA8 (116501875): tubulin alpha-8 chain [K07374]
- PODXL (116502000): podocalyxin isoform X1 [K06817]
- RPS3 (116502009): 40S ribosomal protein S3 [K02985]
- 116502029: tubulin alpha-3 chain [K07374]
- CYFIP1 (116502241): cytoplasmic FMR1-interacting protein 1 [K05749]
- IRAK4 (116502253): interleukin-1 receptor-associated kinase 4 [K04733; EC 2.7.11.1]
- PIK3C2G (116502339): LOW QUALITY PROTEIN: phosphatidylinositol 4-phosphate 3-kinase C2 domain-containing subunit gamma [K00923; EC 2.7.1.154]

Compounds on the reference map, across all species
Lipopolysaccharide; 1-Phosphatidyl-D-myo-inositol; 1-Phosphatidyl-1D-myo-inositol 3-phosphate; Phosphatidylinositol-3,4,5-trisphosphate; 1-Phosphatidyl-1D-myo-inositol 3,4-bisphosphate

This pathway is Salmonella infection - Aythya fuligula (tufted duck).
KEGG pathway aful05132
Class: Human Diseases > Infectious disease: bacterial

Salmonella infection usually presents as a self-limiting gastroenteritis or the more severe typhoid fever and bacteremia. The common disease-causing Salmonella species in human is a single species, Salmonella enterica, which has numerous serovars. Following intestinal colonization Salmonella inject effector proteins into the host cells using a type III secretion system (T3SS), T3SS1. Then a small group of effector proteins induce rearrangement of the actin cytoskeleton resulting in membrane ruffles and rapid internalization of the bacteria.The T3SS2 is responsible for translocating effector proteins that direct Salmonella-containing vacuole (SCV) maturation. The majority of the bacteria are known to survive and replicate in SCV.

Diseases
- Typhoid fever (H00111)

Related pathways
- MAPK signaling pathway; Apoptosis; Necroptosis; NOD-like receptor signaling pathway
